Organism: Selaginella moellendorffii
Source: MapMan bin assignment (PLAZA 5.0)

Terpenoids (69):
SMO002G0015, SMO002G0017, SMO004G0032, SMO014G0001, SMO114G0087, SMO115G0111, SMO115G0128, SMO116G0352, SMO117G0057, SMO117G0064, SMO117G0092, SMO118G0129, SMO118G0314, SMO118G0552, SMO119G0410, SMO119G0427, SMO134G0128, SMO137G0119, SMO141G0109, SMO141G0153, SMO141G0249, SMO143G0184, SMO143G0316, SMO146G0141, SMO147G0340,
SMO165G0014, SMO167G0025, SMO196G0170, SMO197G0052, SMO198G0112, SMO203G0120, SMO203G0126, SMO203G0229, SMO209G0004, SMO238G0007, SMO239G0060, SMO244G0030, SMO265G0035, SMO266G0009, SMO266G0012, SMO270G0012, SMO270G0060, SMO270G0095, SMO270G0104, SMO270G0143, SMO276G0038, SMO297G0013, SMO297G0014, SMO297G0027, SMO331G0062,
SMO334G0031, SMO334G0061, SMO339G0045, SMO343G0072, SMO347G0436, SMO348G0015, SMO351G0003, SMO351G0009, SMO351G0538, SMO356G0245, SMO356G0314, SMO356G0651, SMO361G0560, SMO364G0637, SMO367G0306, SMO367G0888, SMO367G1046, SMO367G1054, SMO367G1090

Phenolics (30):
SMO114G0148 SMO115G0255 SMO116G0129 SMO117G0049 SMO137G0175 SMO143G0226 SMO147G0188 SMO147G0232 SMO164G0115 SMO172G0098 SMO172G0121 SMO172G0159 SMO172G0204 SMO198G0044 SMO235G0040 SMO246G0008 SMO246G0010 SMO246G0019 SMO256G0002 SMO336G0042 SMO347G0346 SMO348G0003 SMO351G0605 SMO353G0043 SMO358G0139
SMO358G0666 SMO361G0487 SMO361G0494 SMO364G0413 SMO364G0782

Betaines (2):
SMO143G0191, SMO196G0177

MapMan bin: Secondary metabolism
Identifier: 9
Child terms with annotated genes: Secondary metabolism > terpenoids (69); Secondary metabolism > phenolics (30); Secondary metabolism > betaines (2)
